Pathway: Fatty acid biosynthesis - Burkholderia latens
KEGG pathway blat00061
Organism: Burkholderia latens (Prokaryotes > Bacteria > Betaproteobacteria > Burkholderia)
Derived from the reference map by orthology, which does not show that the pathway is active here.
Class: Metabolism > Lipid metabolism

Fatty acid biosynthesis, elongation (module M00083, complete in this genome):
Step 1: Acetyl-[acyl-carrier protein] + Malonyl-[acyl-carrier protein] => Acetoacetyl-[acp]. Acetyl-[acyl-carrier protein] + Malonyl-[acyl-carrier protein] <=> Acetoacetyl-[acp] + CO2 + Acyl-carrier protein (R04355, EC 2.3.1.179). Catalysed by 3-oxoacyl-[acyl-carrier-protein] synthase II: WK25_05340.
Step 2: Acetoacetyl-[acp] <=> (3R)-3-Hydroxybutanoyl-[acyl-carrier protein]. (3R)-3-Hydroxybutanoyl-[acyl-carrier protein] + NADP+ <=> Acetoacetyl-[acp] + NADPH + H+ (R04533, EC 1.1.1.100). Catalysed by 3-oxoacyl-[acyl-carrier protein] reductase: fabG (WK25_05330), WK25_06915, WK25_11195, fabG (WK25_11720), WK25_12040, WK25_18210, WK25_26250.
Step 3: (3R)-3-Hydroxybutanoyl-[acyl-carrier protein] <=> But-2-enoyl-[acyl-carrier protein]. (3R)-3-Hydroxybutanoyl-[acyl-carrier protein] <=> But-2-enoyl-[acyl-carrier protein] + H2O (R04428, EC 4.2.1.59). Catalysed by 3-hydroxyacyl-[acyl-carrier-protein] dehydratase: fabZ (WK25_09675).
Step 4: But-2-enoyl-[acyl-carrier protein] <=> Butyryl-[acp]. Butyryl-[acp] + NAD+ <=> But-2-enoyl-[acyl-carrier protein] + NADH + H+ (R04429, EC 1.3.1.9). Catalysed by enoyl-[acyl-carrier protein] reductase / trans-2-enoyl-CoA reductase (NAD+): WK25_28815.
Step 5: Butyryl-[acp] + Malonyl-[acyl-carrier protein] => 3-Oxohexanoyl-[acp]. Butyryl-[acp] + Malonyl-[acyl-carrier protein] <=> 3-Oxohexanoyl-[acp] + CO2 + Acyl-carrier protein (R04952, EC 2.3.1.179). Catalysed by 3-oxoacyl-[acyl-carrier-protein] synthase II: WK25_05340.
Step 6: 3-Oxohexanoyl-[acp] <=> (3R)-3-Hydroxyhexanoyl-[acyl-carrier protein]. (3R)-3-Hydroxyhexanoyl-[acyl-carrier protein] + NADP+ <=> 3-Oxohexanoyl-[acp] + NADPH + H+ (R04953, EC 1.1.1.100). Catalysed by 3-oxoacyl-[acyl-carrier protein] reductase: fabG, WK25_06915, WK25_11195, WK25_12040, WK25_18210, WK25_26250.
Step 7: (3R)-3-Hydroxyhexanoyl-[acyl-carrier protein] <=> trans-Hex-2-enoyl-[acp]. (3R)-3-Hydroxyhexanoyl-[acyl-carrier protein] <=> trans-Hex-2-enoyl-[acp] + H2O (R04954, EC 4.2.1.59). Catalysed by 3-hydroxyacyl-[acyl-carrier-protein] dehydratase: fabZ.
Step 8: trans-Hex-2-enoyl-[acp] <=> Hexanoyl-[acp]. Hexanoyl-[acp] + NAD+ <=> trans-Hex-2-enoyl-[acp] + NADH + H+ (R04955, EC 1.3.1.9). Catalysed by enoyl-[acyl-carrier protein] reductase / trans-2-enoyl-CoA reductase (NAD+): WK25_28815.
Step 9: Hexanoyl-[acp] + Malonyl-[acyl-carrier protein] => 3-Oxooctanoyl-[acp]. Hexanoyl-[acp] + Malonyl-[acyl-carrier protein] <=> 3-Oxooctanoyl-[acp] + CO2 + Acyl-carrier protein (R04957, EC 2.3.1.179). Catalysed by 3-oxoacyl-[acyl-carrier-protein] synthase II: WK25_05340.
Step 10: 3-Oxooctanoyl-[acp] <=> (3R)-3-Hydroxyoctanoyl-[acyl-carrier protein]. (3R)-3-Hydroxyoctanoyl-[acyl-carrier protein] + NADP+ <=> 3-Oxooctanoyl-[acp] + NADPH + H+ (R04536, EC 1.1.1.100). Catalysed by 3-oxoacyl-[acyl-carrier protein] reductase: fabG, WK25_06915, WK25_11195, WK25_12040, WK25_18210, WK25_26250.
Step 11: (3R)-3-Hydroxyoctanoyl-[acyl-carrier protein] <=> trans-Oct-2-enoyl-[acp]. (3R)-3-Hydroxyoctanoyl-[acyl-carrier protein] <=> trans-Oct-2-enoyl-[acp] + H2O (R04537, EC 4.2.1.59). Catalysed by 3-hydroxyacyl-[acyl-carrier-protein] dehydratase: fabZ.
Step 12: trans-Oct-2-enoyl-[acp] <=> Octanoyl-[acp]. Octanoyl-[acp] + NAD+ <=> trans-Oct-2-enoyl-[acp] + NADH + H+ (R04958, EC 1.3.1.9). Catalysed by enoyl-[acyl-carrier protein] reductase / trans-2-enoyl-CoA reductase (NAD+): WK25_28815.
Step 13: Octanoyl-[acp] + Malonyl-[acyl-carrier protein] => 3-Oxodecanoyl-[acp]. Octanoyl-[acp] + Malonyl-[acyl-carrier protein] <=> 3-Oxodecanoyl-[acp] + CO2 + Acyl-carrier protein (R04960, EC 2.3.1.179). Catalysed by 3-oxoacyl-[acyl-carrier-protein] synthase II: WK25_05340.
Step 14: 3-Oxodecanoyl-[acp] <=> (3R)-3-Hydroxydecanoyl-[acyl-carrier protein]. (3R)-3-Hydroxydecanoyl-[acyl-carrier protein] + NADP+ <=> 3-Oxodecanoyl-[acp] + NADPH (R04534, EC 1.1.1.100). Catalysed by 3-oxoacyl-[acyl-carrier protein] reductase: fabG, WK25_06915, WK25_11195, WK25_12040, WK25_18210, WK25_26250.
Step 15: (3R)-3-Hydroxydecanoyl-[acyl-carrier protein] <=> trans-Dec-2-enoyl-[acp]. (3R)-3-Hydroxydecanoyl-[acyl-carrier protein] <=> trans-Dec-2-enoyl-[acp] + H2O (R04535, EC 4.2.1.59). Catalysed by 3-hydroxyacyl-[acyl-carrier-protein] dehydratase: fabZ.
Step 16: trans-Dec-2-enoyl-[acp] <=> Decanoyl-[acp]. Decanoyl-[acp] + NAD+ <=> trans-Dec-2-enoyl-[acp] + NADH + H+ (R04961, EC 1.3.1.9). Catalysed by enoyl-[acyl-carrier protein] reductase / trans-2-enoyl-CoA reductase (NAD+): WK25_28815.
Step 17: Decanoyl-[acp] + Malonyl-[acyl-carrier protein] => 3-Oxododecanoyl-[acp]. Decanoyl-[acp] + Malonyl-[acyl-carrier protein] <=> 3-Oxododecanoyl-[acp] + CO2 + Acyl-carrier protein (R04963, EC 2.3.1.179). Catalysed by 3-oxoacyl-[acyl-carrier-protein] synthase II: WK25_05340.
Step 18: 3-Oxododecanoyl-[acp] <=> (3R)-3-Hydroxydodecanoyl-[acyl-carrier protein]. (3R)-3-Hydroxydodecanoyl-[acyl-carrier protein] + NADP+ <=> 3-Oxododecanoyl-[acp] + NADPH + H+ (R04964, EC 1.1.1.100). Catalysed by 3-oxoacyl-[acyl-carrier protein] reductase: fabG, WK25_06915, WK25_11195, WK25_12040, WK25_18210, WK25_26250.
Step 19: (3R)-3-Hydroxydodecanoyl-[acyl-carrier protein] <=> trans-Dodec-2-enoyl-[acp]. (3R)-3-Hydroxydodecanoyl-[acyl-carrier protein] <=> trans-Dodec-2-enoyl-[acp] + H2O (R04965, EC 4.2.1.59). Catalysed by 3-hydroxyacyl-[acyl-carrier-protein] dehydratase: fabZ.
Step 20: trans-Dodec-2-enoyl-[acp] <=> Dodecanoyl-[acyl-carrier protein]. Dodecanoyl-[acyl-carrier protein] + NAD+ <=> trans-Dodec-2-enoyl-[acp] + NADH + H+ (R04724, EC 1.3.1.9). Catalysed by enoyl-[acyl-carrier protein] reductase / trans-2-enoyl-CoA reductase (NAD+): WK25_28815.
Step 21: Dodecanoyl-[acyl-carrier protein] + Malonyl-[acyl-carrier protein] => 3-Oxotetradecanoyl-[acp]. Dodecanoyl-[acyl-carrier protein] + Malonyl-[acyl-carrier protein] <=> 3-Oxotetradecanoyl-[acp] + CO2 + Acyl-carrier protein (R04726, EC 2.3.1.179). Catalysed by 3-oxoacyl-[acyl-carrier-protein] synthase II: WK25_05340.
Step 22: 3-Oxotetradecanoyl-[acp] <=> (3R)-3-Hydroxytetradecanoyl-[acyl-carrier protein]. (3R)-3-Hydroxytetradecanoyl-[acyl-carrier protein] + NADP+ <=> 3-Oxotetradecanoyl-[acp] + NADPH + H+ (R04566, EC 1.1.1.100). Catalysed by 3-oxoacyl-[acyl-carrier protein] reductase: fabG, WK25_06915, WK25_11195, WK25_12040, WK25_18210, WK25_26250.
Step 23: (3R)-3-Hydroxytetradecanoyl-[acyl-carrier protein] <=> trans-Tetradec-2-enoyl-[acp]. (3R)-3-Hydroxytetradecanoyl-[acyl-carrier protein] <=> trans-Tetradec-2-enoyl-[acp] + H2O (R04568, EC 4.2.1.59). Catalysed by 3-hydroxyacyl-[acyl-carrier-protein] dehydratase: fabZ.
Step 24: trans-Tetradec-2-enoyl-[acp] <=> Tetradecanoyl-[acp]. Tetradecanoyl-[acp] + NAD+ <=> trans-Tetradec-2-enoyl-[acp] + NADH + H+ (R04966, EC 1.3.1.9). Catalysed by enoyl-[acyl-carrier protein] reductase / trans-2-enoyl-CoA reductase (NAD+): WK25_28815.
Step 25: Tetradecanoyl-[acp] + Malonyl-[acyl-carrier protein] => 3-Oxohexadecanoyl-[acp]. Tetradecanoyl-[acp] + Malonyl-[acyl-carrier protein] <=> 3-Oxohexadecanoyl-[acp] + CO2 + Acyl-carrier protein (R04968, EC 2.3.1.179). Catalysed by 3-oxoacyl-[acyl-carrier-protein] synthase II: WK25_05340.
Step 26: 3-Oxohexadecanoyl-[acp] <=> (3R)-3-Hydroxypalmitoyl-[acyl-carrier protein]. (3R)-3-Hydroxypalmitoyl-[acyl-carrier protein] + NADP+ <=> 3-Oxohexadecanoyl-[acp] + NADPH + H+ (R04543, EC 1.1.1.100). Catalysed by 3-oxoacyl-[acyl-carrier protein] reductase: fabG, WK25_06915, WK25_11195, WK25_12040, WK25_18210, WK25_26250.
Step 27: (3R)-3-Hydroxypalmitoyl-[acyl-carrier protein] <=> trans-Hexadec-2-enoyl-[acp]. (3R)-3-Hydroxypalmitoyl-[acyl-carrier protein] <=> trans-Hexadec-2-enoyl-[acp] + H2O (R04544, EC 4.2.1.59). Catalysed by 3-hydroxyacyl-[acyl-carrier-protein] dehydratase: fabZ.
Step 28: trans-Hexadec-2-enoyl-[acp] <=> Hexadecanoyl-[acp]. Hexadecanoyl-[acp] + NAD+ <=> trans-Hexadec-2-enoyl-[acp] + NADH + H+ (R04969, EC 1.3.1.9). Catalysed by enoyl-[acyl-carrier protein] reductase / trans-2-enoyl-CoA reductase (NAD+): WK25_28815.

Fatty acid biosynthesis, initiation (module M00082, complete in this genome):
Step 1: Acetyl-CoA <=> Malonyl-CoA. ATP + Acetyl-CoA + HCO3- <=> ADP + Orthophosphate + Malonyl-CoA (R00742, EC 6.4.1.2). Catalysed by acetyl-CoA carboxylase, biotin carboxylase subunit: WK25_02915; acetyl-CoA carboxylase carboxyl transferase subunit alpha: WK25_10030; acetyl-CoA carboxylase carboxyl transferase subunit beta: WK25_22385; acetyl-CoA carboxylase biotin carboxyl carrier protein: WK25_02920.
Step 2: Malonyl-CoA => Malonyl-[acyl-carrier protein]. Malonyl-CoA + Acyl-carrier protein <=> CoA + Malonyl-[acyl-carrier protein] (R01626, EC 2.3.1.39). Catalysed by [acyl-carrier-protein] S-malonyltransferase: WK25_05325, WK25_06370.
Step 3: From the substrate of step 1: Acetyl-CoA => Acetyl-[acyl-carrier protein]. Reaction R01624. No gene is listed for this step.
Step 4: Acetyl-[acyl-carrier protein] + Malonyl-[acyl-carrier protein] => Acetoacetyl-[acp]. Reaction R04355 (WK25_05340), as in step 1 of module M00083.
- Alternative to steps 3-4: Acetyl-CoA + Malonyl-[acyl-carrier protein] => Acetoacetyl-[acp]. Acetyl-CoA + Malonyl-[acyl-carrier protein] <=> Acetoacetyl-[acp] + CoA + CO2 (R10707, EC 2.3.1.180). Catalysed by 3-oxoacyl-[acyl-carrier-protein] synthase III: WK25_05320.

Further reactions:
- Hexadecanoic acid => Palmitoyl-CoA. ATP + Hexadecanoic acid + CoA <=> AMP + Palmitoyl-CoA + Diphosphate (R01280, EC 6.2.1.3). Catalysed by long-chain-fatty-acid---CoA ligase: WK25_02625, WK25_07575, WK25_12415.
- Acyl-[acyl-carrier protein] + Malonyl-[acyl-carrier protein] => 3-Oxoacyl-[acyl-carrier protein]. Acyl-[acyl-carrier protein] + Malonyl-[acyl-carrier protein] <=> 3-Oxoacyl-[acyl-carrier protein] + CO2 + Acyl-carrier protein (R02768, EC 2.3.1.179). Catalysed by 3-oxoacyl-[acyl-carrier-protein] synthase II: WK25_05340.
- 3-Oxoacyl-[acyl-carrier protein] <=> (3R)-3-Hydroxyacyl-[acyl-carrier protein]. (3R)-3-Hydroxyacyl-[acyl-carrier protein] + NADP+ <=> 3-Oxoacyl-[acyl-carrier protein] + NADPH + H+ (R02767, EC 1.1.1.100). Catalysed by 3-oxoacyl-[acyl-carrier protein] reductase: fabG, WK25_06915, WK25_11195, WK25_12040, WK25_18210, WK25_26250.
- (3R)-3-Hydroxyacyl-[acyl-carrier protein] <=> trans-2,3-Dehydroacyl-[acyl-carrier protein]. (3R)-3-Hydroxyacyl-[acyl-carrier protein] <=> trans-2,3-Dehydroacyl-[acyl-carrier protein] + H2O (R10208, EC 4.2.1.59). Catalysed by 3-hydroxyacyl-[acyl-carrier-protein] dehydratase: fabZ.
- trans-2,3-Dehydroacyl-[acyl-carrier protein] <=> Acyl-[acyl-carrier protein]. Acyl-[acyl-carrier protein] + NAD+ <=> trans-2,3-Dehydroacyl-[acyl-carrier protein] + NADH + H+ (R01403, EC 1.3.1.9). Catalysed by enoyl-[acyl-carrier protein] reductase / trans-2-enoyl-CoA reductase (NAD+): WK25_28815.
- Hexadecanoyl-[acp] + Malonyl-[acyl-carrier protein] => 3-Oxostearoyl-[acp]. Hexadecanoyl-[acp] + Malonyl-[acyl-carrier protein] <=> 3-Oxostearoyl-[acp] + Acyl-carrier protein + CO2 (R07762, EC 2.3.1.179). Catalysed by 3-oxoacyl-[acyl-carrier-protein] synthase II: WK25_05340.
- 3-Oxostearoyl-[acp] <=> (3R)-3-Hydroxyoctadecanoyl-[acyl-carrier protein]. 3-Oxostearoyl-[acp] + NADPH + H+ <=> (3R)-3-Hydroxyoctadecanoyl-[acyl-carrier protein] + NADP+ (R07763, EC 1.1.1.100). Catalysed by 3-oxoacyl-[acyl-carrier protein] reductase: fabG, WK25_06915, WK25_11195, WK25_12040, WK25_18210, WK25_26250.
- (3R)-3-Hydroxyoctadecanoyl-[acyl-carrier protein] <=> (2E)-Octadecenoyl-[acp]. (3R)-3-Hydroxyoctadecanoyl-[acyl-carrier protein] <=> (2E)-Octadecenoyl-[acp] + H2O (R07764, EC 2.3.1.-, 4.2.1.-). Catalysed by 3-hydroxyacyl-[acyl-carrier-protein] dehydratase: fabZ.
- Long-chain fatty acid => Long-chain acyl-CoA. ATP + Long-chain fatty acid + CoA <=> AMP + Diphosphate + Long-chain acyl-CoA (R00390, EC 6.2.1.3). Catalysed by long-chain-fatty-acid---CoA ligase: WK25_02625, WK25_07575, WK25_12415.

Other genes on the map:
- WK25_05335: acyl carrier protein [K02078]

Modules complete in this genome:
- beta-Oxidation, acyl-CoA synthesis (M00086)
- Fatty acid biosynthesis, initiation (M00082)
- Fatty acid biosynthesis, elongation (M00083)
